Organism: Winogradskyella flava. Proteins placed by automatic annotation (unreviewed entries).

Member: glycine hydroxymethyltransferase (EC 2.1.2.1). Genes: glyA (H7F21_09930, A0A842IQW2)
  (6R)-5,10-methylene-5,6,7,8-tetrahydrofolate + glycine + H2O = (6S)-5,6,7,8-tetrahydrofolate + L-serine [RHEA:15481]
Member: methylenetetrahydrofolate reductase (NADH) (EC 1.5.1.54); methylenetetrahydrofolate reductase [NAD(P)H] (EC 1.5.1.20). Genes: metF (H7F21_03540, A0A842IQT7)
  (6S)-5-methyl-5,6,7,8-tetrahydrofolate + NAD(+) = (6R)-5,10-methylene-5,6,7,8-tetrahydrofolate + NADH + H(+) [RHEA:19821]
Member: methylenetetrahydrofolate dehydrogenase (NADP(+)) (EC 1.5.1.5); methenyltetrahydrofolate cyclohydrolase (EC 3.5.4.9). Genes: folD (H7F21_16260, A0A842IUL8)
  (6R)-5,10-methylene-5,6,7,8-tetrahydrofolate + NADP(+) = (6R)-5,10-methenyltetrahydrofolate + NADPH [RHEA:22812]
  (6R)-5,10-methenyltetrahydrofolate + H2O = (6R)-10-formyltetrahydrofolate + H(+) [RHEA:23700]

Pathway: tetrahydrofolate interconversion (one-carbon metabolism) in Winogradskyella flava.
